KBase model GCF_001308105.1: Amino sugar and nucleotide sugar metabolism
Organism: Persicobacter sp. JZB09
14 reactions and 19 genes.
The model file names no subsystems; reactions are grouped by the subsystem or pathway that their identifiers have in BiGG, VMH, KEGG or MetaCyc, so a group may be only a fragment of its pathway.

1. CDPglucose 4,6-hydro-lyase (rxn01750_c0), EC 4.2.1.45
   CDP-glucose => H2O + CDP-4-dehydro-6-deoxy-D-glucose  (cytosol)
   Genes: AO081_RS25410

2. N-Acetyl-D-glucosamine-6-phosphate amidohydrolase (rxn01484_c0), EC 3.5.1.25
   H2O + N-Acetyl-D-glucosamine 6-phosphate <=> Acetate + D-Glucosamine phosphate  (cytosol)
   Genes: AO081_RS05140

3. D-glucosamine-6-phosphate aminohydrolase (ketol isomerizing) (rxn00552_c0), EC 3.5.99.6
   H2O + D-Glucosamine phosphate => NH3 + D-fructose-6-phosphate  (cytosol)
   Genes: AO081_RS22995

4. D-Glucosamine 1-phosphate 1,6-phosphomutase (rxn01485_c0), EC 5.4.2.10
   D-Glucosamine1-phosphate <=> D-Glucosamine phosphate  (cytosol)
   Genes: AO081_RS02050

5. UDP-N-acetylmuramate:NADP+ oxidoreductase (rxn02285_c0), EC 1.1.1.158, 1.3.1.98
   NADP + UDP-MurNAc <=> NADPH + H+ + UDP-N-acetylglucosamine enolpyruvate  (cytosol)
   Genes: AO081_RS15115

6. Phosphoenolpyruvate:UDP-N-acetyl-D-glucosamine 1-carboxyvinyl-transferase (rxn00461_c0), EC 2.5.1.7
   UDP-N-acetylglucosamine + Phosphoenolpyruvate <=> Phosphate + UDP-N-acetylglucosamine enolpyruvate  (cytosol)
   Genes: AO081_RS15480

7. chitobiose N-acetylglucosaminohydrolase (rxn00016_c0), EC 3.2.1.52
   H2O + Chitobiose => 2 N-Acetyl-D-glucosamine  (cytosol)
   Genes: AO081_RS00300 and AO081_RS23985 and AO081_RS26285 and AO081_RS17185

8. N-acetyl-D-glucosamine 2-epimerase (rxn00897_c0), EC 2.7.1.59, 5.1.3.8
   N-Acetyl-D-glucosamine <=> N-Acetyl-D-mannosamine  (cytosol)
   Genes: AO081_RS19210 and AO081_RS17465 and AO081_RS27875

9. phosphoenolpyruvate:N-acetyl-D-mannosamine C-(1-carboxyvinyl)transferase (phosphate-hydrolysing, 2-carboxy-2-oxoethyl-forming) (rxn01316_c0), EC 2.5.1.56, 4.1.3.19
   H2O + Phosphoenolpyruvate + N-Acetyl-D-mannosamine => Phosphate + Neu5Ac  (cytosol)
   Genes: AO081_RS13915

10. Acetyl-CoA:D-glucosamine-1-phosphate N-acetyltransferase (rxn03638_c0), EC 2.3.1.157
   Acetyl-CoA + D-Glucosamine1-phosphate => CoA + H+ + N-Acetyl-D-glucosamine1-phosphate  (cytosol)
   Genes: AO081_RS25580

11. UTP:N-acetyl-alpha-D-glucosamine-1-phosphate uridylyltransferase (rxn00293_c0), EC 2.7.7.23
   UTP + N-Acetyl-D-glucosamine1-phosphate <=> PPi + UDP-N-acetylglucosamine  (cytosol)
   Genes: AO081_RS25580

12. UDP-N-acetyl-D-glucosamine 2-epimerase (rxn00292_c0), EC 3.2.1.183, 5.1.3.14
   H2O + UDP-N-acetylglucosamine => UDP + N-Acetyl-D-mannosamine  (cytosol)
   Genes: AO081_RS13910

13. UDP-N-acetyl-D-glucosamine 4-epimerase (rxn00295_c0), EC 5.1.3.2, 5.1.3.7
   UDP-N-acetylglucosamine <=> UDP-N-acetyl-D-galactosamine  (cytosol)
   Genes: AO081_RS06555 and AO081_RS21225 and AO081_RS20185

14. UDP-N-acetyl-D-glucosamine 2-epimerase (rxn00297_c0), EC 5.1.3.14
   UDP-N-acetylglucosamine <=> UDP-N-acetyl-D-mannosamine  (cytosol)
   Genes: AO081_RS13910

Genes: AO081_RS25410, AO081_RS13910, AO081_RS06555, AO081_RS21225, AO081_RS20185, AO081_RS05140, AO081_RS13915, AO081_RS22995, AO081_RS15115, AO081_RS15480, AO081_RS00300, AO081_RS23985, AO081_RS26285, AO081_RS17185, AO081_RS25580, AO081_RS19210, AO081_RS17465, AO081_RS27875, AO081_RS02050